MapMan bin: Photosynthesis > photorespiration > glycerate kinase
Species: Daucus carota
Database: MapMan bin assignment (PLAZA 5.0)
Identifier: 1.3.7
Parent bin: Photosynthesis > photorespiration

Genes assigned to this bin (1):
- DCAR_026302
